263819.5 (emmamglass/ProbioticsAndWomensHealth): Geraniol degradation
Organism: Yersinia aleksiciae
4 reactions and 4 genes.
The model file names no subsystems; reactions are grouped by the subsystem or pathway that their identifiers have in BiGG, VMH, KEGG or MetaCyc, so a group may be only a fragment of its pathway.
Gene identifiers with a prefix, such as yak:ACZ76_02780, appear to be sequence matches in KEGG and can belong to other species.

- (2E)-5-Methylhexa-2,4-dienoyl-CoA + H2O ⇌ 3-Hydroxy-5-methylhex-4-enoyl-CoA in the cytosol. 3-hydroxy-5-methylhex-4-enoyl-CoA hydro-lyase (EC 4.2.1.-, 4.2.1.17), encoded by yak:ACZ76_02780 or yak:ACZ76_10570.
- 3-Hydroxy-5-methylhex-4-enoyl-CoA + NAD ⇌ 5-Methyl-3-oxo-4-hexenoyl-CoA + NADH + H+ in the cytosol. 3-hydroxy-5-methylhex-4-enoyl-CoA:NAD+ oxidoreductase (EC 1.1.1.35), encoded by yak:ACZ76_02780 or yak:ACZ76_10570.
- CoA + 5-Methyl-3-oxo-4-hexenoyl-CoA ⇌ Acetyl-CoA + Dimethylacryloyl-CoA in the cytosol. 3-methylcrotonyl-CoA:acetyl-CoA C-acyltransferase (EC 2.3.1.-, 2.3.1.16), encoded by yak:ACZ76_02785 or yak:ACZ76_10565.
- 7-Methyl-3-oxo-6-octenoyl-CoA + CoA ⇌ 5-Methylhex-4-enoyl-CoA + Acetyl-CoA in the cytosol. 7-methyl-3-oxo-6-octenoyl-CoA:acetyl-CoA C-acyltransferase (EC 2.3.1.-, 2.3.1.16), encoded by yak:ACZ76_02785 or yak:ACZ76_10565.